Organism: Rahnella aquatilis CIP 78.65 = ATCC 33071. Proteins placed by automatic annotation (unreviewed entries).

Sub-pathway: L-leucine from 3-methyl-2-oxobutanoate
Step 1 of 4: 2-isopropylmalate synthase (EC 2.3.3.13). Genes: leuA (Rahaq2_3841, H2IR45), leuA (Rahaq2_3037, H2IV02)
  3-methyl-2-oxobutanoate + acetyl-CoA + H2O = (2S)-2-isopropylmalate + CoA + H(+) [RHEA:21524]
Step 2 of 4: 3-isopropylmalate dehydratase (EC 4.2.1.33). Genes: leuC (Rahaq2_3843, H2IR47), leuD (Rahaq2_3844, H2IR48)
  (2R,3S)-3-isopropylmalate = (2S)-2-isopropylmalate [RHEA:32287]
Step 3 of 4: 3-isopropylmalate dehydrogenase (EC 1.1.1.85). Genes: leuB (Rahaq2_3842, H2IR46)
  (2R,3S)-3-isopropylmalate + NAD(+) = 4-methyl-2-oxopentanoate + CO2 + NADH [RHEA:32271]
Step 4 of 4: branched-chain-amino-acid transaminase (EC 2.6.1.42). Genes: ilvE (Rahaq2_4386, H2IXE2)
  L-leucine + 2-oxoglutarate = 4-methyl-2-oxopentanoate + L-glutamate [RHEA:18321]
  L-valine + 2-oxoglutarate = 3-methyl-2-oxobutanoate + L-glutamate [RHEA:24813]
  L-isoleucine + 2-oxoglutarate = (S)-3-methyl-2-oxopentanoate + L-glutamate [RHEA:24801]

Pathway: L-leucine biosynthesis (amino-acid biosynthesis) in Rahnella aquatilis CIP 78.65 = ATCC 33071.
